Pathway: Type I diabetes mellitus - Cebus imitator (Panamanian white-faced capuchin)
KEGG pathway cimi04940
Organism: Cebus imitator (Panamanian white-faced capuchin) (Eukaryotes > Animals > Mammals > Primates)
Projected from a reference pathway through KEGG orthologs, so not all of it need apply to this organism.
Class: Human Diseases > Endocrine and metabolic disease

Interactions and regulation (reference wiring, genes placed by orthology)
  Key: -> activation, -| inhibition, => induced expression, =| repressed expression, --- binding, -+- dissociation, ..> indirect effect, -/- lost interaction, ... state change.
  CD80/CD86 -> CD28
  108299883 [MHC2] group (108299883 [MHC2], 108300065 [MHC2], 108300066 [MHC2], 108300070 [MHC2], 108300073 [MHC2], 108300075 [MHC2], 108300083 [MHC2], 108300084 [MHC2], 108300085 [MHC2], 108300086 [MHC2], 108300087 [MHC2], 108300090 [MHC2], 108300091 [MHC2], 108300093 [MHC2], 119470189 [MHC2]) -> 108291083 [TRBV]/108291134 [TRBV]/108291137 [TRBV]
  108290578 [MHC1] group (108290578 [MHC1], 108290580 [MHC1], 108290620 [MHC1], 108290621 [MHC1], 108290623 [MHC1], 108290625 [MHC1], 108290634 [MHC1], 108290635 [MHC1], 108297411 [MHC1], 108298047 [MHC1], 108298050 [MHC1], 108298051 [MHC1], 108298501 [MHC1], 108298504 [MHC1], 108298705 [MHC1], 108298732 [MHC1], 108298843 [MHC1], 108298999 [MHC1], 108300114 [MHC1], 119466666 [MHC1], 119468491 [MHC1]) -> 108291083 [TRBV]/108291134 [TRBV]/108291137 [TRBV]
  FASLG/108305379 [TNFSF6] -> FAS

Genes
  CPE (108302369): carboxypeptidase E [K01294; EC 3.4.17.10]
  108295519: granzyme B-like [K01353; EC 3.4.21.79]
  GAD2 (108309274): glutamate decarboxylase 2 [K01580; EC 4.1.1.15]
  GAD1 (108310958): glutamate decarboxylase 1 [K01580; EC 4.1.1.15]
  TNF (108299857): tumor necrosis factor [K03156]
  108287785: 60 kDa heat shock protein, mitochondrial [K04077; EC 5.6.1.7]
  108303460: LOW QUALITY PROTEIN: 60 kDa heat shock protein, mitochondrial-like [K04077; EC 5.6.1.7]
  HSPD1 (108315707): 60 kDa heat shock protein, mitochondrial [K04077; EC 5.6.1.7]
  IL1A (108318635): interleukin-1 alpha [K04383]
  108305379: tumor necrosis factor ligand superfamily member 6-like [K04389]
  FASLG (108305380): tumor necrosis factor ligand superfamily member 6 [K04389]
  FAS (108290337): tumor necrosis factor receptor superfamily member 6 [K04390]
  IL1B (108318634): interleukin-1 beta [K04519]
  INS (108288726): insulin [K04526]
  IFNG (108291791): interferon gamma [K04687]
  IL12A (108284144): interleukin-12 subunit alpha [K05406]
  CD80 (108296447): CD80 antigen [K05412]
  CD86 (108288944): T-lymphocyte activation antigen CD86 isoform X1 [K05413]
  IL12B (108285116): interleukin-12 subunit beta [K05425]
  IL2 (108297648): interleukin-2 [K05429]
  LTA (108299859): lymphotoxin-alpha [K05468]
  CD28 (108310125): CD28 antigen [K06470]
  108290578: saoe class I histocompatibility antigen, A alpha chain-like [K06751]
  108290580: saoe class I histocompatibility antigen, A alpha chain-like [K06751]
  108290620: saoe class I histocompatibility antigen, A alpha chain-like isoform X1 [K06751]
  108290621: saoe class I histocompatibility antigen, A alpha chain isoform X1 [K06751]
  108290623: saoe class I histocompatibility antigen, A alpha chain-like isoform X1 [K06751]
  108290625: saoe class I histocompatibility antigen, A alpha chain-like isoform X1 [K06751]
  108290634: saoe class I histocompatibility antigen, A alpha chain-like [K06751]
  108290635: mamu class I histocompatibility antigen, alpha chain F-like isoform X1 [K06751]
  108297411: patr class I histocompatibility antigen, A-2 alpha chain isoform X2 [K06751]
  108298047: HLA class I histocompatibility antigen, alpha chain G-like isoform X1 [K06751]
  108298050: saoe class I histocompatibility antigen, A alpha chain-like isoform X4 [K06751]
  108298051: HLA class I histocompatibility antigen, B alpha chain-like [K06751]
  108298501: patr class I histocompatibility antigen, A-126 alpha chain-like isoform X4 [K06751]
  108298504: patr class I histocompatibility antigen, A-126 alpha chain-like isoform X1 [K06751]
  108298705: class I histocompatibility antigen, Gogo-C*0202 alpha chain-like isoform X1 [K06751]
  108298732: HLA class I histocompatibility antigen, B alpha chain-like isoform X1 [K06751]
  108298843: patr class I histocompatibility antigen, CH28 alpha chain-like isoform X3 [K06751]
  108298999: class I histocompatibility antigen, Gogo-B*0102 alpha chain-like [K06751]
  108300114: class I histocompatibility antigen, Gogo-C*0101/C*0102 alpha chain-like isoform X2 [K06751]
  119466666: popy Class I histocompatibility antigen, A-1 alpha chain-like isoform X2 [K06751]
  119468491: patr class I histocompatibility antigen, B-1 alpha chain-like [K06751]
  108299883: LOW QUALITY PROTEIN: HLA class II histocompatibility antigen, DQ beta 2 chain-like [K06752]
  108300065: HLA class II histocompatibility antigen, DP beta 1 chain isoform X1 [K06752]
  108300066: HLA class II histocompatibility antigen, DP alpha 1 chain [K06752]
  108300070: HLA class II histocompatibility antigen, DO alpha chain [K06752]
  108300073: HLA class II histocompatibility antigen, DM alpha chain [K06752]
  108300075: HLA class II histocompatibility antigen, DM beta chain [K06752]
  108300083: HLA class II histocompatibility antigen, DQ beta 1 chain isoform X1 [K06752]
  108300084: HLA class II histocompatibility antigen, DQ beta 1 chain-like isoform X1 [K06752]
  108300085: HLA class II histocompatibility antigen, DQ alpha 2 chain [K06752]
  108300086: HLA class II histocompatibility antigen, DQ alpha 1 chain [K06752]
  108300087: HLA class II histocompatibility antigen, DQ alpha 2 chain-like [K06752]
  108300090: HLA class II histocompatibility antigen, DR beta 3 chain isoform X1 [K06752]
  108300091: HLA class II histocompatibility antigen, DRB1 beta chain [K06752]
  108300093: HLA class II histocompatibility antigen, DR alpha chain [K06752]
  119470189: HLA class II histocompatibility antigen, DO beta chain isoform X1 [K06752]
  PTPRN2 (108296812): receptor-type tyrosine-protein phosphatase N2 isoform X1 [K07817; EC 3.1.3.48]
  PTPRN (108309098): receptor-type tyrosine-protein phosphatase-like N isoform X1 [K07817; EC 3.1.3.48]
  PRF1 (108318098): perforin-1 [K07818]
  108291083: T-cell receptor beta chain V region [K10785]
  108291134: T-cell receptor beta chain V region [K10785]
  108291137: T-cell receptor beta chain V region [K10785]
  ICA1 (108301878): islet cell auto antigen 1 [K19863]
